1-deoxy-D-xylulose 5-phosphate biosynthesis in Paenibacillus selenitireducens

Class: Metabolic intermediate biosynthesis. Proteins placed by automatic annotation (unreviewed entries).

Sub-pathway: 1-deoxy-D-xylulose 5-phosphate from D-glyceraldehyde 3-phosphate and pyruvate
Step 1 of 1: 1-deoxy-D-xylulose-5-phosphate synthase (EC 2.2.1.7). Genes: dxs (BVG16_03270, A0A1T2XPE2)
  D-glyceraldehyde 3-phosphate + pyruvate + H(+) = 1-deoxy-D-xylulose 5-phosphate + CO2 [RHEA:12605]
